Organism: Desulfococcus multivorans DSM 2059, genome GCF_002009335.2 (Thermodesulfobacteriota); 4 of 11 orthologous groups of one pathway present.

- SsnA, Cytosine deaminase (COG0402; EC 3.5.4.1): B2D07_RS00755 (WP_040415100.1, 444 aa), B2D07_RS14170 (WP_020877983.1, 435 aa), B2D07_RS15760 (WP_020877763.1, 398 aa)
  cytosine + H2O + H(+) = uracil + NH4(+)
- Upp, Uracil phosphoribosyltransferase (COG0035; EC 2.4.2.9): B2D07_RS17180 (WP_020875328.1, 208 aa)
  UMP + diphosphate = 5-phospho-alpha-D-ribose 1-diphosphate + uracil
- NrdA, Ribonucleotide reductase alpha subunit (COG0209; EC 1.17.4.1): B2D07_RS19355 (WP_234979172.1, 783 aa)
  a 2'-deoxyribonucleoside 5'-diphosphate + [thioredoxin]-disulfide + H2O = a ribonucleoside 5'-diphosphate + [thioredoxin]-dithiol
- Udp, Uridine phosphorylase (COG2820; EC 2.4.2.3): B2D07_RS06005 (WP_020878128.1, 256 aa)
  uridine + phosphate = alpha-D-ribose 1-phosphate + uracil
Not found in this genome: Cdd (COG0295), PyrR (COG2065), Udk (COG0572), DeoA (COG0213), NrdB (COG0208), Tdk (COG1435), URH1 (COG1957)

Pathway or system: Pyrimidine salvage.
